XMP biosynthesis via de novo pathway in Fervidobacterium ngatamarikiense

Class: Purine metabolism. Proteins placed by automatic annotation (unreviewed entries).

Sub-pathway: XMP from IMP
Step 1 of 1: IMP dehydrogenase (EC 1.1.1.205). Genes: guaB (JM64_04800, A0A172T618)
  IMP + NAD(+) + H2O = XMP + NADH + H(+) [RHEA:11708]
